MapMan bin: Clade-specific metabolism > Brassicaceae > glucosinolate degradation > nitrilase
Species: Sorghum bicolor
Database: MapMan bin assignment (PLAZA 5.0)
Identifier: 30.1.2.5
Parent bin: Clade-specific metabolism > Brassicaceae > glucosinolate degradation

Genes assigned to this bin (4):
- LOC110434689 (bifunctional nitrilase/nitrile hydratase NIT4-like)
- LOC8056027 (bifunctional nitrilase/nitrile hydratase NIT4)
- LOC8074793 (bifunctional nitrilase/nitrile hydratase NIT4)
- LOC8074792 (bifunctional nitrilase/nitrile hydratase NIT4)
